Organism: Candidatus Aenigmarchaeota archaeon, genome GCA_016432325.1 (Other_Archaea); 21 of 26 orthologous groups of one pathway present.

- AlaS, Alanyl-tRNA synthetase (COG0013; EC 6.1.1.7): HYS81_03495 (QQG39424.1, 892 aa)
  tRNA(Ala) + L-alanine + ATP = L-alanyl-tRNA(Ala) + AMP + diphosphate
- AsnS, Aspartyl/asparaginyl-tRNA synthetase (COG0017; EC 6.1.1.22): HYS81_00300 (QQG39840.1, 437 aa), HYS81_04535 (QQG39613.1, 430 aa)
  tRNA(Asn) + L-asparagine + ATP = L-asparaginyl-tRNA(Asn) + AMP + diphosphate + H(+)
- ArgS, Arginyl-tRNA synthetase (COG0018; EC 6.1.1.19): HYS81_03075 (QQG39347.1, 569 aa)
  tRNA(Arg) + L-arginine + ATP = L-arginyl-tRNA(Arg) + AMP + diphosphate
- CysS, Cysteinyl-tRNA synthetase (COG0215; EC 6.1.1.16): HYS81_01240 (QQG40018.1, 491 aa)
  tRNA(Cys) + L-cysteine + ATP = L-cysteinyl-tRNA(Cys) + AMP + diphosphate
- GatA, Asp-tRNAAsn/Glu-tRNAGln amidotransferase A subunit or related amidase (COG0154; EC 6.3.5.7): HYS81_04580 (QQG39621.1, 432 aa)
  L-glutamyl-tRNA(Gln) + L-glutamine + ATP + H2O = L-glutaminyl-tRNA(Gln) + L-glutamate + ADP + phosphate + H(+)
- GatB, Asp-tRNAAsn/Glu-tRNAGln amidotransferase B subunit (COG0064): HYS81_04585 (QQG39622.1, 433 aa)
- GatC, Asp-tRNAAsn/Glu-tRNAGln amidotransferase C subunit (COG0721): HYS81_04575 (QQG39620.1, 88 aa)
- GRS1, Glycyl-tRNA synthetase (COG0423; EC 6.1.1.14): HYS81_03825 (QQG39487.1, 487 aa)
  tRNA(Gly) + glycine + ATP = glycyl-tRNA(Gly) + AMP + diphosphate
- HisS, Histidyl-tRNA synthetase (COG0124; EC 6.1.1.21): HYS81_04005 (QQG39519.1, 421 aa)
  tRNA(His) + L-histidine + ATP = L-histidyl-tRNA(His) + AMP + diphosphate + H(+)
- IleS, Isoleucyl-tRNA synthetase (COG0060; EC 6.1.1.5): HYS81_04500 (QQG39608.1, 1026 aa)
  tRNA(Ile) + L-isoleucine + ATP = L-isoleucyl-tRNA(Ile) + AMP + diphosphate
- LeuS, Leucyl-tRNA synthetase (COG0495; EC 6.1.1.4): HYS81_03250 (QQG39379.1, 935 aa), HYS81_05140 (QQG39722.1, 287 aa)
  tRNA(Leu) + L-leucine + ATP = L-leucyl-tRNA(Leu) + AMP + diphosphate
- LysU, Lysyl-tRNA synthetase (class II) (COG1190; EC 6.1.1.6): HYS81_04715 (QQG39644.1, 509 aa)
  tRNA(Lys) + L-lysine + ATP = L-lysyl-tRNA(Lys) + AMP + diphosphate
- MetG, Methionyl-tRNA synthetase (COG0143; EC 6.1.1.10): HYS81_00680 (QQG39910.1, 683 aa)
  tRNA(Met) + L-methionine + ATP = L-methionyl-tRNA(Met) + AMP + diphosphate
- PheS, Phenylalanyl-tRNA synthetase alpha subunit (COG0016; EC 6.1.1.20): HYS81_03845 (QQG39491.1, 416 aa)
  tRNA(Phe) + L-phenylalanine + ATP = L-phenylalanyl-tRNA(Phe) + AMP + diphosphate + H(+)
- PheT, Phenylalanyl-tRNA synthetase beta subunit (COG0072; EC 6.1.1.20): HYS81_03850 (QQG39492.1, 558 aa)
  tRNA(Phe) + L-phenylalanine + ATP = L-phenylalanyl-tRNA(Phe) + AMP + diphosphate + H(+)
- ProS, Prolyl-tRNA synthetase (COG0442; EC 6.1.1.15): HYS81_00595 (QQG39893.1, 477 aa)
  tRNA(Pro) + L-proline + ATP = L-prolyl-tRNA(Pro) + AMP + diphosphate
- SerS, Seryl-tRNA synthetase (COG0172; EC 6.1.1.11): HYS81_05120 (QQG39718.1, 422 aa)
  (1) tRNA(Ser) + L-serine + ATP = L-seryl-tRNA(Ser) + AMP + diphosphate + H(+). (2) tRNA(Sec) + L-serine + ATP = L-seryl-tRNA(Sec) + AMP + diphosphate + H(+)
- TrpS, Tryptophanyl-tRNA synthetase (COG0180; EC 6.1.1.2): HYS81_02920 (QQG39316.1, 357 aa)
  tRNA(Trp) + L-tryptophan + ATP = L-tryptophyl-tRNA(Trp) + AMP + diphosphate + H(+)
- TyrS, Tyrosyl-tRNA synthetase (COG0162; EC 6.1.1.1): HYS81_05115 (QQG39717.1, 455 aa)
  tRNA(Tyr) + L-tyrosine + ATP = L-tyrosyl-tRNA(Tyr) + AMP + diphosphate + H(+)
- ThrS, Threonyl-tRNA synthetase (COG0441; EC 6.1.1.3): HYS81_04525 (QQG39611.1, 605 aa)
  tRNA(Thr) + L-threonine + ATP = L-threonyl-tRNA(Thr) + AMP + diphosphate + H(+)
- ValS, Valyl-tRNA synthetase (COG0525; EC 6.1.1.9): HYS81_03570 (QQG39439.1, 786 aa)
  tRNA(Val) + L-valine + ATP = L-valyl-tRNA(Val) + AMP + diphosphate
Not found in this genome: AspS (COG0173), GlyS (COG0751), GlyQ (COG0752), LysS (COG1384), SepRS (COG2024)

Pathway or system: Aminoacyl-tRNA synthetases.
